# MLOC_63436 targets

Organism: Hordeum vulgare
Source: PlantRegMap
Method: promoter scan with the factor's binding motif, no further support

Genes with the motif in their promoter (362):
MLOC_10242, MLOC_10482, MLOC_10638, MLOC_10898, MLOC_10915, MLOC_11221, MLOC_11337, MLOC_11449, MLOC_11933, MLOC_11985, MLOC_11999, MLOC_12009, MLOC_12066, MLOC_12244, MLOC_12458, MLOC_12525, MLOC_1260, MLOC_12995, MLOC_13042, MLOC_13107, MLOC_13273, MLOC_13809, MLOC_13898, MLOC_13930, MLOC_14001,
MLOC_14012, MLOC_14036, MLOC_14045, MLOC_14090, MLOC_14235, MLOC_14280, MLOC_14599, MLOC_14665, MLOC_14782, MLOC_14812, MLOC_15070, MLOC_15154, MLOC_15160, MLOC_15214, MLOC_15415, MLOC_15459, MLOC_15515, MLOC_15519, MLOC_15537, MLOC_15776, MLOC_1579, MLOC_16489, MLOC_1740, MLOC_17496, MLOC_17499,
MLOC_17510, MLOC_17823, MLOC_17926, MLOC_1799, MLOC_1826, MLOC_18267, MLOC_18410, MLOC_18559, MLOC_18714, MLOC_18927, MLOC_19119, MLOC_194, MLOC_19469, MLOC_19475, MLOC_19824, MLOC_201, MLOC_20636, MLOC_20674, MLOC_2078, MLOC_20865, MLOC_20899, MLOC_21379, MLOC_21573, MLOC_21654, MLOC_21885,
MLOC_22174, MLOC_22488, MLOC_22626, MLOC_2275, MLOC_22824, MLOC_23906, MLOC_2445, MLOC_25479, MLOC_2556, MLOC_25585, MLOC_26313, MLOC_26912, MLOC_29418, MLOC_29808, MLOC_29828, MLOC_3021, MLOC_30826, MLOC_31293, MLOC_32859, MLOC_33510, MLOC_3420, MLOC_34332, MLOC_34572, MLOC_34622, MLOC_34798,
MLOC_35049, MLOC_35075, MLOC_35344, MLOC_35750, MLOC_36385, MLOC_36476, MLOC_36488, MLOC_36574, MLOC_37324, MLOC_37514, MLOC_37567, MLOC_37719, MLOC_37774, MLOC_38027, MLOC_38046, MLOC_38256, MLOC_38604, MLOC_3926, MLOC_39640, MLOC_39819, MLOC_4008, MLOC_40168, MLOC_40298, MLOC_4115, MLOC_41902,
MLOC_43017, MLOC_43672, MLOC_43888, MLOC_44336, MLOC_44478, MLOC_44567, MLOC_44596, MLOC_45035, MLOC_4526, MLOC_45667, MLOC_46360, MLOC_47469, MLOC_4943, MLOC_49455, MLOC_4991, MLOC_50117, MLOC_50219, MLOC_5034, MLOC_50503, MLOC_50885, MLOC_51014, MLOC_51134, MLOC_51393, MLOC_52027, MLOC_52308,
MLOC_52401, MLOC_52405, MLOC_52775, MLOC_5284, MLOC_52880, MLOC_52930, MLOC_53106, MLOC_53283, MLOC_53321, MLOC_53453, MLOC_53685, MLOC_53730, MLOC_53738, MLOC_53801, MLOC_53948, MLOC_53949, MLOC_54188, MLOC_54555, MLOC_54582, MLOC_54743, MLOC_54778, MLOC_54911, MLOC_54930, MLOC_55068, MLOC_5513,
MLOC_55203, MLOC_55324, MLOC_55553, MLOC_55574, MLOC_55586, MLOC_55591, MLOC_55613, MLOC_55735, MLOC_55853, MLOC_55886, MLOC_55967, MLOC_5597, MLOC_55986, MLOC_56130, MLOC_56336, MLOC_56385, MLOC_56415, MLOC_56527, MLOC_56533, MLOC_5666, MLOC_56717, MLOC_56737, MLOC_57263, MLOC_57410, MLOC_57493,
MLOC_57560, MLOC_57834, MLOC_57995, MLOC_58026, MLOC_58102, MLOC_58228, MLOC_58430, MLOC_58471, MLOC_58478, MLOC_58483, MLOC_59151, MLOC_59307, MLOC_59321, MLOC_59439, MLOC_59456, MLOC_59731, MLOC_59764, MLOC_59959, MLOC_60251, MLOC_6041, MLOC_6065, MLOC_60659, MLOC_60695, MLOC_60849, MLOC_60881,
MLOC_60887, MLOC_60926, MLOC_6125, MLOC_61260, MLOC_61338, MLOC_61472, MLOC_61480, MLOC_61601, MLOC_61698, MLOC_61774, MLOC_62418, MLOC_62569, MLOC_62571, MLOC_6262, MLOC_62624, MLOC_62705, MLOC_62718, MLOC_62725, MLOC_63402, MLOC_63554, MLOC_63575, MLOC_63588, MLOC_63682, MLOC_63698, MLOC_63867,
MLOC_6391, MLOC_63939, MLOC_63969, MLOC_64235, MLOC_6441, MLOC_64556, MLOC_64684, MLOC_64714, MLOC_64939, MLOC_6508, MLOC_65277, MLOC_65288, MLOC_65625, MLOC_65640, MLOC_65722, MLOC_65860, MLOC_65911, MLOC_66006, MLOC_66019, MLOC_66080, MLOC_66382, MLOC_66477, MLOC_66903, MLOC_67041, MLOC_6738,
MLOC_6742, MLOC_67715, MLOC_67931, MLOC_68000, MLOC_68002, MLOC_68022, MLOC_68060, MLOC_68242, MLOC_68388, MLOC_68593, MLOC_68657, MLOC_68674, MLOC_68759, MLOC_68764, MLOC_69004, MLOC_69255, MLOC_69454, MLOC_69590, MLOC_69662, MLOC_69805, MLOC_70111, MLOC_70285, MLOC_70487, MLOC_70520, MLOC_70775,
MLOC_70828, MLOC_70886, MLOC_70988, MLOC_71043, MLOC_71335, MLOC_71446, MLOC_7153, MLOC_71616, MLOC_71857, MLOC_71858, MLOC_72400, MLOC_72499, MLOC_72503, MLOC_72586, MLOC_72627, MLOC_72715, MLOC_7274, MLOC_72858, MLOC_7288, MLOC_72897, MLOC_7297, MLOC_73052, MLOC_73112, MLOC_73113, MLOC_7371,
MLOC_73983, MLOC_74019, MLOC_74098, MLOC_74153, MLOC_7428, MLOC_74351, MLOC_74477, MLOC_74495, MLOC_74584, MLOC_75167, MLOC_75429, MLOC_75655, MLOC_7595, MLOC_75970, MLOC_76003, MLOC_76258, MLOC_76560, MLOC_77066, MLOC_77208, MLOC_7731, MLOC_77836, MLOC_77928, MLOC_79001, MLOC_79191, MLOC_79632,
MLOC_79866, MLOC_79944, MLOC_8022, MLOC_80830, MLOC_80839, MLOC_81027, MLOC_81200, MLOC_8179, MLOC_81961, MLOC_9102, MLOC_929, MLOC_9889
